DUMP biosynthesis in Maribacter caenipelagi

Class: Pyrimidine metabolism. Proteins placed by automatic annotation (unreviewed entries).

Sub-pathway: dUMP from dCTP (dUTP route)
Step 2 of 2: dUTP diphosphatase (EC 3.6.1.23). Genes: dut (DFQ03_0401, A0A4R7DDZ1)
  dUTP + H2O = dUMP + diphosphate + H(+) [RHEA:10248]
